A KEGG organism pathway
Organism: Streptomyces cynarae (Prokaryotes > Bacteria > Actinomycetota > Streptomyces)
Genes are placed on KEGG's reference pathway by orthology. The organism may not use every step.

[Reaction sequence 1]
1) Sulfate <=> Adenylyl sulfate. ATP + Sulfate <=> Diphosphate + Adenylyl sulfate (R00529, EC 2.7.7.4). Catalysed by sulfate adenylyltransferase subunit 1: N8I84_30735; sulfate adenylyltransferase subunit 2: cysD (N8I84_30740).
2) Adenylyl sulfate => 3'-Phosphoadenylyl sulfate. ATP + Adenylyl sulfate <=> ADP + 3'-Phosphoadenylyl sulfate (R00509, EC 2.7.1.25). Catalysed by adenylylsulfate kinase: cysC (N8I84_30745).
3) 3'-Phosphoadenylyl sulfate => Sulfite. Thioredoxin + 3'-Phosphoadenylyl sulfate <=> Thioredoxin disulfide + Sulfite + Adenosine 3',5'-bisphosphate (R02021, EC 1.8.4.8). Catalysed by phosphoadenosine phosphosulfate reductase: N8I84_30750.
4) Sulfite <=> Hydrogen sulfide. Hydrogen sulfide + 3 NADP+ + 3 H2O <=> Sulfite + 3 NADPH + 3 H+ (R00858, EC 1.8.1.2). Catalysed by sulfite reductase (NADPH) flavoprotein alpha-component: N8I84_30070. Alternatively: Hydrogen sulfide + 6 Oxidized ferredoxin + 3 H2O <=> Sulfite + 6 Reduced ferredoxin + 6 H+ (R00859, EC 1.8.7.1). Catalysed by sulfite reductase (ferredoxin): N8I84_30760.

[Further reactions]
* O-Acetyl-L-serine + Hydrogen sulfide => L-Cysteine. O-Acetyl-L-serine + Hydrogen sulfide <=> L-Cysteine + Acetate (R00897, EC 2.5.1.47). Catalysed by cysteine synthase: N8I84_36075.
* Thiosulfate => Tetrathionate. 2 Thiosulfate + Decylubiquinone <=> Tetrathionate + Decylubiquinol (R07177, EC 1.8.5.2). Catalysed by thiosulfate dehydrogenase (quinone) large subunit: N8I84_18330, N8I84_24385, N8I84_36210.
* O-Succinyl-L-homoserine + Hydrogen sulfide => Succinate + L-Homocysteine. O-Succinyl-L-homoserine + Hydrogen sulfide <=> L-Homocysteine + Succinate (R01288, EC 2.5.1.48). Catalysed by cystathionine gamma-synthase: N8I84_25165.
* Thiosulfate => Sulfite. Thiosulfate + Cyanide ion <=> Sulfite + Thiocyanate (R01931, EC 2.8.1.1). Catalysed by thiosulfate/3-mercaptopyruvate sulfurtransferase: N8I84_19370, N8I84_29760.
* Alkanesulfonate => Sulfite. Alkanesulfonate + Reduced FMN + Oxygen <=> Aldehyde + FMN + Sulfite + H2O (R07210, EC 1.14.14.5). Catalysed by FMN reductase: N8I84_23105, N8I84_29375, ssuE (N8I84_37255); alkanesulfonate monooxygenase: N8I84_35145, N8I84_37265.
* Methanesulfonic acid => Sulfite. Methanesulfonic acid + Reduced FMN + Oxygen <=> FMN + Sulfite + H2O + Formaldehyde (R10206, EC 1.14.14.34, 1.14.14.5). Catalysed by FMN reductase: N8I84_23105, N8I84_29375, ssuE; alkanesulfonate monooxygenase: N8I84_35145, N8I84_37265.

[Other genes on the map]
* N8I84_06355: ABC transporter substrate-binding protein [K15553]
* N8I84_14405: ABC transporter substrate-binding protein [K15553]
* N8I84_23470: ABC transporter substrate-binding protein [K15553]
* N8I84_29665: ABC transporter substrate-binding protein [K15553]
* N8I84_30730: ABC transporter substrate-binding protein [K15553]
* N8I84_35150: ABC transporter substrate-binding protein [K15553]
* N8I84_06360: ABC transporter permease [K15554]
* N8I84_14410: ABC transporter permease [K15554]
* N8I84_23465: ABC transporter permease [K15554]
* N8I84_29660: ABC transporter permease [K15554]
* N8I84_30720: ABC transporter permease [K15554]
* N8I84_35160: ABC transporter permease [K15554]
* N8I84_06365: ABC transporter ATP-binding protein [K15555; EC 7.6.2.14]
* N8I84_14415: ABC transporter ATP-binding protein [K15555; EC 7.6.2.14]
* N8I84_23460: ABC transporter ATP-binding protein [K15555; EC 7.6.2.14]
* N8I84_29655: ABC transporter ATP-binding protein [K15555; EC 7.6.2.14]
* N8I84_30725: ABC transporter ATP-binding protein [K15555; EC 7.6.2.14]
* N8I84_35155: ABC transporter ATP-binding protein [K15555; EC 7.6.2.14]

Name of this pathway: Sulfur metabolism - Streptomyces cynarae
KEGG pathway scyn00920
Class: Metabolism > Energy metabolism

[Modules complete in this genome]
* Assimilatory sulfate reduction, sulfate => H2S (M00176)
